PCDHB15
Organism: Pan troglodytes
Protein name: Protocadherin beta-15

Receptors in cell-cell communication lists:
1. PCDHB15 (Protocadherin beta-15): listed by ConnectomeDB2025; inferred from the human pair; PMID 25171406